A KEGG organism pathway
Organism: Acidithiobacillus ferriphilus (Prokaryotes > Bacteria > other Pseudomonadota > Acidithiobacillus)
Projected from a reference pathway through KEGG orthologs, so not all of it need apply to this organism.

[Reaction sequence 1]
(1) Thiosulfate => Tetrathionate. 2 Thiosulfate + Decylubiquinone <=> Tetrathionate + Decylubiquinol (R07177, EC 1.8.5.2). Catalysed by thiosulfate dehydrogenase (quinone): K1Y48_12560.
(2) Tetrathionate => Sulfur + Thiosulfate + Sulfate. Tetrathionate + H2O <=> Thiosulfate + Sulfur + Sulfate + H+ (R13400, EC 3.12.1.-). Catalysed by tetrathionate hydrolase: K1Y48_04620.

[Reaction sequence 2 (genes listed for only part of it)]
(1) Sulfate <=> Adenylyl sulfate. ATP + Sulfate <=> Diphosphate + Adenylyl sulfate (R00529, EC 2.7.7.4). Catalysed by sulfate adenylyltransferase subunit 1: K1Y48_08665; sulfate adenylyltransferase subunit 2: cysD (K1Y48_08670); sulfate adenylyltransferase: sat (K1Y48_09555).
(2) Adenylyl sulfate => 3'-Phosphoadenylyl sulfate. Reaction R00509. No gene is listed for this step.
(3) 3'-Phosphoadenylyl sulfate => Sulfite. Thioredoxin + 3'-Phosphoadenylyl sulfate <=> Thioredoxin disulfide + Sulfite + Adenosine 3',5'-bisphosphate (R02021, EC 1.8.4.8). Catalysed by phosphoadenosine phosphosulfate reductase: K1Y48_08675.
(4) Sulfite <=> Hydrogen sulfide. Hydrogen sulfide + 3 NADP+ + 3 H2O <=> Sulfite + 3 NADPH + 3 H+ (R00858, EC 1.8.1.2). Catalysed by sulfite reductase (NADPH) flavoprotein alpha-component: K1Y48_08685; sulfite reductase (NADPH) hemoprotein beta-component: cysI (K1Y48_08680).

[Further reactions]
  L-Serine => O-Acetyl-L-serine. L-Serine + Acetyl-CoA <=> O-Acetyl-L-serine + CoA (R00586, EC 2.3.1.30). Catalysed by serine O-acetyltransferase: cysE (K1Y48_01265), cysE (K1Y48_11630).
  Thiosulfate => Sulfate. Thiosulfate + 5 H2O + 8 Ferricytochrome c <=> 2 Sulfate + 8 Ferrocytochrome c + 10 H+ (R10151). Catalysed by S-sulfosulfanyl-L-cysteine sulfohydrolase: soxB (K1Y48_08945); sulfur-oxidizing protein SoxY: soxY (K1Y48_08960); sulfur-oxidizing protein SoxZ: soxZ (K1Y48_08955).
  O-Succinyl-L-homoserine + Hydrogen sulfide => Succinate + L-Homocysteine. O-Succinyl-L-homoserine + Hydrogen sulfide <=> L-Homocysteine + Succinate (R01288, EC 2.5.1.-). Catalysed by O-succinylhomoserine sulfhydrylase: K1Y48_00495.
  Hydrogen sulfide => Polysulfide. n Hydrogen sulfide + n Quinone <=> Polysulfide + n Hydroquinone (R10152, EC 1.8.5.4). Catalysed by sulfide:quinone oxidoreductase: K1Y48_00060, K1Y48_06180, K1Y48_08335.
  Sulfite => Sulfate. Sulfite + Quinone + H2O <=> Sulfate + Hydroquinone (R11487, EC 1.8.5.6). Catalysed by sulfite dehydrogenase (quinone) subunit SoeA: K1Y48_08990; sulfite dehydrogenase (quinone) subunit SoeB: K1Y48_08995; sulfite dehydrogenase (quinone) subunit SoeC: K1Y48_09000.
  Sulfur => Hydrogen sulfide + Sulfite. 4 Sulfur + 4 H2O + Oxygen <=> 2 Hydrogen sulfide + 2 Sulfite (R07365, EC 1.13.11.55). Catalysed by sulfur oxygenase/reductase: K1Y48_06185.
  L-Homoserine => O-Succinyl-L-homoserine. Succinyl-CoA + L-Homoserine <=> CoA + O-Succinyl-L-homoserine (R01777, EC 2.3.1.46). Catalysed by homoserine O-acetyltransferase/O-succinyltransferase: K1Y48_07760.

[Other genes on the map]
  K1Y48_04505: ABC transporter substrate-binding protein [K15553]
  K1Y48_04510: ABC transporter permease [K15554]
  K1Y48_04515: ABC transporter ATP-binding protein [K15555; EC 7.6.2.14]

Name of this pathway: Sulfur metabolism - Acidithiobacillus ferriphilus
KEGG pathway afp00920
Class: Metabolism > Energy metabolism

[Modules complete in this genome]
  Sulfur oxidation, tetrathionate intermediate (S4I) pathway, thiosulfate => sulfur + sulfate + thiosulfate (M00984)
